# Amino acid metabolism > biosynthesis > glutamate family > glutamate-derived amino acids > ornithine > N2-acetylornithine deacetylase

Organism: Aquilegia oxysepala
Source: MapMan bin assignment (PLAZA 5.0)

Genes assigned to this bin (1):
- Aqoxy3G02383

Identifier: 4.1.1.1.1.6
Parent bin: Amino acid metabolism > biosynthesis > glutamate family > glutamate-derived amino acids > ornithine
